Coenzyme metabolism > tetrahydrofolate metabolism > pterin biosynthesis > Nudix-type hydrolase
Zostera marina, MapMan bin assignment (PLAZA 5.0)

Identifier: 7.5.2.2
Parent bin: Coenzyme metabolism > tetrahydrofolate metabolism > pterin biosynthesis

Genes assigned to this bin (1):
- Zosma06g18230
